Pathway: Glyoxylate and dicarboxylate metabolism - Anopheles gambiae (malaria mosquito)
KEGG pathway aga00630
Organism: Anopheles gambiae (malaria mosquito) (Eukaryotes > Animals > Insects > Diptera)
Derived from the reference map by orthology, which does not show that the pathway is active here.
Class: Metabolism > Carbohydrate metabolism

[Photorespiration (module M00532, partly present)]
(1) D-Ribulose 1,5-bisphosphate => 2-Phosphoglycolate + 3-Phospho-D-glycerate. Reaction R03140. No gene is listed for this step.
(2) 2-Phosphoglycolate => Glycolate. 2-Phosphoglycolate + H2O <=> Glycolate + Orthophosphate (R01334, EC 3.1.3.18). Catalysed by phosphoglycolate phosphatase: 1270590.
(3) Glycolate + Oxygen <=> Glyoxylate + Hydrogen peroxide (R00475, EC 1.1.3.15). Catalysed by (S)-2-hydroxy-acid oxidase: Hao (1271064).
(4) Hydrogen peroxide => Oxygen. 2 Hydrogen peroxide <=> Oxygen + 2 H2O (R00009, EC 1.11.1.6). Catalysed by catalase: 1275711.
(5) From the product of step 3: Glyoxylate + L-Glutamate => 2-Oxoglutarate + Glycine. Glycine + 2-Oxoglutarate <=> Glyoxylate + L-Glutamate (R00372, EC 2.6.1.44). Catalysed by alanine-glyoxylate transaminase / serine-glyoxylate transaminase / serine-pyruvate transaminase: 1272658, Agxt (1270941).
* Alternative to step 5: Glyoxylate => Glycine. L-Alanine + Glyoxylate <=> Pyruvate + Glycine (R00369, EC 2.6.1.44). Catalysed by alanine-glyoxylate transaminase / serine-glyoxylate transaminase / serine-pyruvate transaminase: 1272658, Agxt.
(6) Glycine => L-Serine. 5,10-Methylenetetrahydrofolate + Glycine + H2O <=> Tetrahydrofolate + L-Serine (R00945, EC 2.1.2.1). Catalysed by glycine hydroxymethyltransferase: Shmt (1278659).
(7) L-Serine + Glyoxylate <=> Hydroxypyruvate + Glycine (R00588, EC 2.6.1.45). Catalysed by alanine-glyoxylate transaminase / serine-glyoxylate transaminase / serine-pyruvate transaminase: 1272658, Agxt.
(8) Hydroxypyruvate => D-Glycerate. D-Glycerate + NAD+ <=> Hydroxypyruvate + NADH + H+ (R01388, EC 1.1.1.81). Catalysed by glyoxylate/hydroxypyruvate reductase: 11175719, 1278984, 1278986, 1278985. Alternatively: D-Glycerate + NADP+ <=> Hydroxypyruvate + NADPH + H+ (R01392, EC 1.1.1.79, 1.1.1.81). Catalysed by glyoxylate/hydroxypyruvate reductase: 11175719, 1278984, 1278986, 1278985.
(9) D-Glycerate => 3-Phospho-D-glycerate. Reaction R01514. No gene is listed for this step.
(10) From the product of step 7: Glycine => Ammonia. Glycine + Tetrahydrofolate + NAD+ <=> 5,10-Methylenetetrahydrofolate + Ammonia + CO2 + NADH + H+ (R01221, EC 1.4.1.27). Catalysed by dihydrolipoyl dehydrogenase: 1281003; glycine cleavage system T protein (aminomethyltransferase): 1282039; glycine cleavage system H protein: ppl (1277146).

[Glyoxylate cycle (module M00012, partly present)]
(1) Acetyl-CoA + Oxaloacetate <=> Citrate. Citrate + CoA <=> Acetyl-CoA + H2O + Oxaloacetate (R00351, EC 2.3.3.1). Catalysed by citrate synthase: kdn (1280620).
(2) Citrate <=> cis-Aconitate. Citrate <=> cis-Aconitate + H2O (R01325, EC 4.2.1.3). Catalysed by aconitate hydratase: 1278105, 1269890.
(3) cis-Aconitate <=> Isocitrate. Isocitrate <=> cis-Aconitate + H2O (R01900, EC 4.2.1.3). Catalysed by aconitate hydratase: 1278105, 1269890.
(4) Isocitrate => Glyoxylate. Reaction R00479. No gene is listed for this step.
(5) Acetyl-CoA + Glyoxylate => (S)-Malate. Reaction R00472 or R00473 then R10612. No gene is listed for this step.
(6) (S)-Malate <=> Oxaloacetate. (S)-Malate + NAD+ <=> Oxaloacetate + NADH + H+ (R00342, EC 1.1.1.37). Catalysed by malate dehydrogenase: Mdh1 (1271401); malate dehydrogenase: Mdh2 (1281223).

[Further reactions]
* Acetyl-CoA => Acetoacetyl-CoA. 2 Acetyl-CoA <=> CoA + Acetoacetyl-CoA (R00238, EC 2.3.1.9). Catalysed by acetyl-CoA C-acetyltransferase: Acat2 (1281861), Acat1 (1270608).
* Glycolate <=> Glyoxylate. Glycolate + NADP+ <=> Glyoxylate + NADPH + H+ (R00465, EC 1.1.1.79). Catalysed by glyoxylate/hydroxypyruvate reductase: 11175719, 1278984, 1278986, 1278985.
* L-Glutamate => L-Glutamine. ATP + L-Glutamate + Ammonia <=> ADP + Orthophosphate + L-Glutamine (R00253, EC 6.3.1.2). Catalysed by glutamine synthetase: Gs2 (1273608), 1279950.
* Hydroxypyruvate <=> 2-Hydroxy-3-oxopropanoate (R01394, EC 5.3.1.22). Catalysed by hydroxypyruvate isomerase: Gip (1273774).
* Acetate => Acetyl-CoA. ATP + Acetate + CoA <=> AMP + Diphosphate + Acetyl-CoA (R00235, EC 6.2.1.1). Catalysed by acetyl-CoA synthetase: AcCoAS (1277153).

[Modules complete in this genome]
* Glycine cleavage system (M00621)
